# Starch and sucrose metabolism - Mycolicibacterium fluoranthenivorans
KEGG pathway mflu00500
Organism: Mycolicibacterium fluoranthenivorans (Prokaryotes > Bacteria > Actinomycetota > Mycolicibacterium)
Genes are placed on KEGG's reference pathway by orthology. The organism may not use every step.
Only part of this genome's gene assignments is listed here.
Class: Metabolism > Carbohydrate metabolism

Glycogen biosynthesis, glucose-1P => glycogen/starch (module M00854, complete in this genome)
Step 1: D-Glucose 1-phosphate => UDP-glucose. Reaction R00289.
Step 2: UDP-glucose => Amylose. UDP-glucose + Amylose <=> UDP + Amylose (R00292, EC 2.4.1.11). Catalysed by glycogen synthase: HZU40_15265.
Step 3: From the substrate of step 1: D-Glucose 1-phosphate => ADP-glucose. ATP + D-Glucose 1-phosphate <=> Diphosphate + ADP-glucose (R00948, EC 2.7.7.27). Catalysed by glucose-1-phosphate adenylyltransferase: glgC (HZU40_28495).
Step 4: ADP-glucose => Amylose. Reaction R02421.
Step 5: Amylose <=> Starch (R02110, EC 2.4.1.18). Catalysed by 1,4-alpha-glucan branching enzyme: glgB (HZU40_27620).

Trehalose biosynthesis, D-glucose-1P => trehalose (module M00565, partly present)
Step 1: D-Glucose 1-phosphate => ADP-glucose. Reaction R00948 (glgC), as in step 3 of module M00854.
Step 2: ADP-glucose => Amylose. Reaction R02421.
Step 3: Amylose => Starch. Reaction R02110 (glgB), as in step 5 of module M00854.
Step 4: Starch => Maltodextrin. Starch + n H2O <=> (n+1) Maltodextrin (R11261, EC 3.2.1.68). Catalysed by isoamylase: glgX (HZU40_06810), glgX (HZU40_19015).
Step 5: Maltodextrin <=> 1-alpha-D-[(1->4)-alpha-D-Glucosyl](n-1)-alpha-D-glucopyranoside (R01824, EC 5.4.99.15). Catalysed by (1->4)-alpha-D-glucan 1-alpha-D-glucosylmutase: treY (HZU40_19010).
Step 6: 1-alpha-D-[(1->4)-alpha-D-Glucosyl](n-1)-alpha-D-glucopyranoside => alpha,alpha-Trehalose. 1-alpha-D-[(1->4)-alpha-D-Glucosyl](n-1)-alpha-D-glucopyranoside + H2O <=> alpha,alpha-Trehalose + Maltodextrin (R11256, EC 3.2.1.141). Catalysed by maltooligosyltrehalose trehalohydrolase: treZ (HZU40_19005).

Further reactions
* Starch => D-Glucose 1-phosphate. Starch + Orthophosphate <=> Amylose + D-Glucose 1-phosphate (R02111, EC 2.4.1.1). Catalysed by glycogen phosphorylase: HZU40_17705; 4-alpha-glucanotransferase: malQ (HZU40_21625).
* D-Glucose 6-phosphate <=> D-Fructose 6-phosphate (R00771, EC 5.3.1.9). Catalysed by glucose-6-phosphate isomerase: pgi (HZU40_30535).
* alpha,alpha'-Trehalose 6-phosphate => alpha,alpha-Trehalose. alpha,alpha'-Trehalose 6-phosphate + H2O <=> alpha,alpha-Trehalose + Orthophosphate (R02778, EC 3.1.3.12). Catalysed by trehalose 6-phosphate phosphatase: otsB (HZU40_33105).
* D-Glucose 1-phosphate + ADP-glucose => alpha-Maltose 1-phosphate. ADP-glucose + D-Glucose 1-phosphate <=> ADP + alpha-Maltose 1-phosphate (R11530, EC 2.4.1.342). Catalysed by alpha-maltose-1-phosphate synthase: glgA (HZU40_28500).
* Cellulose => Cellodextrin. Cellulose + H2O <=> Cellulose + Cellodextrin (R11307, EC 3.2.1.4). Catalysed by endoglucanase: HZU40_04090.
* Cellodextrin <=> Cellobiose (R11308, EC 3.2.1.4). Catalysed by endoglucanase: HZU40_04090.
* Starch <=> Dextrin + Maltose (R02112, EC 3.2.1.133). Catalysed by cyclomaltodextrinase / maltogenic alpha-amylase / neopullulanase: HZU40_21200.
* Maltose => D-Glucose + Amylose. Amylose + n D-Glucose <=> n Maltose (R05196, EC 2.4.1.25). Catalysed by 4-alpha-glucanotransferase: malQ.
* Cyclomaltodextrin => Maltodextrin. Cyclomaltodextrin + H2O <=> Maltodextrin (R03122, EC 3.2.1.54). Catalysed by cyclomaltodextrinase / maltogenic alpha-amylase / neopullulanase: HZU40_21200.
* Maltodextrin => Maltose. Maltodextrin + H2O <=> Maltose (R11262, EC 3.2.1.133). Catalysed by cyclomaltodextrinase / maltogenic alpha-amylase / neopullulanase: HZU40_21200.

Modules complete in this genome
* Glycogen biosynthesis, glucose-1P => glycogen/starch (M00854)
